Organism: Streptomyces radiopugnans. Proteins placed by automatic annotation (unreviewed entries).

Sub-pathway: D-ribose 5-phosphate from beta-D-ribopyranose
Step 2 of 2: ribokinase (EC 2.7.1.15). Genes: rbsK (SAMN05216481_102188, A0A1H9B4W1)
  D-ribose + ATP = D-ribose 5-phosphate + ADP + H(+) [RHEA:13697]

Pathway: D-ribose degradation (carbohydrate metabolism) in Streptomyces radiopugnans.
